Transport in Enterococcus thailandicus F0711D 46
Subsystem of EMBL GEMs Enterococcus thailandicus F0711D 46, a genome-scale metabolic model of Enterococcus thailandicus F0711D 46. It holds 89 reactions and 93 genes.
The model file names no subsystems; reactions are grouped by the subsystem or pathway that their identifiers have in BiGG, VMH, KEGG or MetaCyc, so a group may be only a fragment of its pathway.

1. 2  hydroxymethyl phenol transport inout via proton symport
   H+ [extracellular space] + 2 Hydroxymethyl phenol [extracellular space] <-> H+ [cytosol] + 2 Hydroxymethyl phenol [cytosol]

2. 2 Phosphoglycolate transport inout via proton symport
   H+ [extracellular space] + 2-Phosphoglycolate [extracellular space] <-> 2-Phosphoglycolate [cytosol] + H+ [cytosol]

3. L arabinitol transport via passive diffusion
   L Arabinitol [extracellular space] <-> L Arabinitol [cytosol]

4. N-Acetyl-D-glucosamine transport via PEP:Pyr PTS
   Phosphoenolpyruvate [cytosol] + N-Acetyl-D-glucosamine [extracellular space] -> N-Acetyl-D-glucosamine 6-phosphate [cytosol] + Pyruvate [cytosol]
   Genes: CK496_RS08225 and ptsP and WP_067481566.1

5. Agmatine/putrescine antiporter (periplasm)
   Putrescine [cytosol] + Agmatine [periplasm] <-> Agmatine [cytosol] + Putrescine [periplasm]
   Genes: WP_067485223.1

6. L-arabinose transport via ABC system, EC 3.6.3.17
   ATP [cytosol] + H2O [cytosol] + L-Arabinose [extracellular space] -> ADP [cytosol] + L-Arabinose [cytosol] + H+ [cytosol] + Phosphate [cytosol]
   Genes: WP_067482745.1 or (CK496_RS06855 and CK496_RS10310 and WP_067484414.1)

7. Arbutin transport via PEPPyr PTS
   Phosphoenolpyruvate [cytosol] + Arbutin [extracellular space] -> Arbutin 6-phosphate [cytosol] + Pyruvate [cytosol]
   Genes: CK496_RS08225 and ptsP and WP_067482688.1

8. Beta Alanine transport in via proton symport
   Beta-Alanine [extracellular space] + H+ [extracellular space] -> Beta-Alanine [cytosol] + H+ [cytosol]
   Genes: WP_067485223.1

9. Calcium efflux  via ABC system, EC 3.6.3, 3.6.3.8
   ATP [cytosol] + Calcium [cytosol] + H2O [cytosol] -> ADP [cytosol] + H+ [cytosol] + Phosphate [cytosol] + Calcium [extracellular space]
   Genes: WP_067483332.1

10. Cadmium transport out via ABC system, EC 3.6.3.46
   ATP [cytosol] + Cadmium [cytosol] + H2O [cytosol] -> ADP [cytosol] + H+ [cytosol] + Phosphate [cytosol] + Cadmium [extracellular space]
   Genes: CK496_RS01590 or WP_067483940.1 or WP_082904059.1

11. Choline transport via ABC system
   ATP [cytosol] + H2O [cytosol] + Choline [extracellular space] -> ADP [cytosol] + Choline [cytosol] + H+ [cytosol] + Phosphate [cytosol]
   Genes: (WP_067485064.1 and WP_067485068.1) or (CK496_RS00960 and CK496_RS00955 and WP_067483342.1 and CK496_RS00945)

12. Cobalt transport via ABC system
   ATP [cytosol] + H2O [cytosol] + Co2+ [extracellular space] -> ADP [cytosol] + Co2+ [cytosol] + H+ [cytosol] + Phosphate [cytosol]
   Genes: WP_067483511.1 and WP_067483513.1 and WP_067483514.1

13. L-carnitine transport via ABC system
   ATP [cytosol] + H2O [cytosol] + L-Carnitine [extracellular space] -> ADP [cytosol] + L-Carnitine [cytosol] + H+ [cytosol] + Phosphate [cytosol]
   Genes: (WP_067485064.1 and WP_067485068.1) or (CK496_RS00960 and CK496_RS00955 and WP_067483342.1 and CK496_RS00945)

14. Copper export via ATPase, EC 3.6.3.4
   ATP [cytosol] + Cu2+ [cytosol] + H2O [cytosol] -> ADP [cytosol] + H+ [cytosol] + Phosphate [cytosol] + Cu2+ [extracellular space]
   Genes: copZ or WP_067483949.1 or WP_067483951.1

15. Cytidine transport in via proton symport
   Cytidine [extracellular space] + H+ [extracellular space] -> Cytidine [cytosol] + H+ [cytosol]
   Genes: WP_067482105.1

16. D-alanine transport via proton symport
   D-Alanine [extracellular space] + H+ [extracellular space] <-> D-Alanine [cytosol] + H+ [cytosol]
   Genes: WP_067483421.1 or CK496_RS01955

17. Dodecanoate transport via proton symport
   Dodecanoate (n-C12:0) [periplasm] + H+ [periplasm] -> Dodecanoate (n-C12:0) [cytosol] + H+ [cytosol]

18. Dextrin transport in via proton symport
   H+ [extracellular space] + Dextrin [extracellular space] -> H+ [cytosol] + Dextrin [cytosol]

19. Dipeptide transport via ABC system  cgly
   ATP [cytosol] + H2O [cytosol] + Cys-Gly [extracellular space] -> ADP [cytosol] + Cys-Gly [cytosol] + H+ [cytosol] + Phosphate [cytosol]
   Genes: CK496_RS09875 and CK496_RS09880 and opp3b and CK496_RS09895

20. D-serine transport via proton symport
   H+ [extracellular space] + D-Serine [extracellular space] <-> H+ [cytosol] + D-Serine [cytosol]
   Genes: WP_067483421.1 or CK496_RS01955

21. Iron (II) transport via ABC system
   ATP [cytosol] + H2O [cytosol] + Fe2+ [extracellular space] -> ADP [cytosol] + Fe2+ [cytosol] + H+ [cytosol] + Phosphate [cytosol]
   Genes: obgE or WP_067482920.1 or (WP_067482920.1 and CK496_RS10795)

22. Iron (III) transport via ABC system, EC 3.6.3.30
   ATP [cytosol] + H2O [cytosol] + Fe3+ [extracellular space] -> ADP [cytosol] + Fe3+ [cytosol] + H+ [cytosol] + Phosphate [cytosol]

23. Folate transport via proton simport
   H+ [extracellular space] + Folate [extracellular space] <-> H+ [cytosol] + Folate [cytosol]

24. Formate transport in via proton symport
   Formate [extracellular space] + H+ [extracellular space] -> Formate [cytosol] + H+ [cytosol]
   Genes: WP_067484355.1

25. D-fructose transport via PEP:Pyr PTS
   Phosphoenolpyruvate [cytosol] + D-Fructose [extracellular space] -> D-Fructose 1-phosphate [cytosol] + Pyruvate [cytosol]
   Genes: CK496_RS05250 or (WP_067483239.1 and WP_067483241.1) or (CK496_RS08225 and ptsP and CK496_RS05250)

26. D-glucosamine transport via PEP:Pyr PTS
   Phosphoenolpyruvate [cytosol] + D-Glucosamine [extracellular space] -> D-Glucosamine 6-phosphate [cytosol] + Pyruvate [cytosol]
   Genes: CK496_RS08225 and ptsP and WP_067481566.1

27. Gamma butyrobetaine transport in via ABC system
   ATP [cytosol] + H2O [cytosol] + Gamma-butyrobetaine [extracellular space] -> ADP [cytosol] + Gamma-butyrobetaine [cytosol] + H+ [cytosol] + Phosphate [cytosol]
   Genes: CK496_RS00960 and CK496_RS00955 and WP_067483342.1 and CK496_RS00945

28. D-glucose transport via PEP:Pyr PTS
   Phosphoenolpyruvate [cytosol] + D-Glucose [extracellular space] -> D-Glucose 6-phosphate [cytosol] + Pyruvate [cytosol]
   Genes: (WP_067481435.1 and WP_067483999.1) or (CK496_RS08225 and ptsP and WP_067481435.1) or (WP_067481435.1 and CK496_RS10220 and WP_067483999.1)

29. L-glutamine transport via ABC system, EC 3.6.3.21
   ATP [cytosol] + H2O [cytosol] + L-Glutamine [extracellular space] -> ADP [cytosol] + L-Glutamine [cytosol] + H+ [cytosol] + Phosphate [cytosol]
   Genes: (CK496_RS06660 and CK496_RS06665 and CK496_RS00760) or (CK496_RS07355 and CK496_RS07360 and WP_067482377.1 and CK496_RS07370)

30. L-glutamate transport via ABC system, EC 3.6.3.21
   ATP [cytosol] + H2O [cytosol] + L-Glutamate [extracellular space] -> ADP [cytosol] + L-Glutamate [cytosol] + H+ [cytosol] + Phosphate [cytosol]
   Genes: CK496_RS08125 and CK496_RS00765

31. Glucan transport via ATP transporter
   ATP [cytosol] + H2O [cytosol] + Beta-1,3/1,4-glucan (Barley, n=6, Glc beta1->3,4 Glc) [extracellular space] -> ADP [cytosol] + H+ [cytosol] + Phosphate [cytosol] + Beta-1,3/1,4-glucan (Barley, n=6, Glc beta1->3,4 Glc) [cytosol]

32. Glucan transport via ATP transporter
   ATP [cytosol] + H2O [cytosol] + Beta-1,3/1,4-glucan (Barley, n=4, Glc beta1->3,4 Glc) [extracellular space] -> ADP [cytosol] + H+ [cytosol] + Phosphate [cytosol] + Beta-1,3/1,4-glucan (Barley, n=4, Glc beta1->3,4 Glc) [cytosol]

33. Na+/glutamate symport
   L-Glutamate [extracellular space] + Sodium [extracellular space] -> L-Glutamate [cytosol] + Sodium [cytosol]
   Genes: CK496_RS05445

34. Glycine betaine transport via ABC system
   ATP [cytosol] + H2O [cytosol] + Glycine betaine [extracellular space] -> ADP [cytosol] + Glycine betaine [cytosol] + H+ [cytosol] + Phosphate [cytosol]
   Genes: (WP_067485064.1 and WP_067485068.1) or (CK496_RS00960 and CK496_RS00955 and WP_067483342.1 and CK496_RS00945)

35. Glycine betaine transport via proton symport, reversible
   Glycine betaine [extracellular space] + H+ [extracellular space] <-> Glycine betaine [cytosol] + H+ [cytosol]

36. Glycerol transport via uniport (facilitated diffusion)
   Glycerol [extracellular space] -> Glycerol [cytosol]
   Genes: CK496_RS01525

37. Hexadecanoate transport via proton symport
   H+ [periplasm] + Hexadecanoate (n-C16:0) [periplasm] -> H+ [cytosol] + Hexadecanoate (n-C16:0) [cytosol]
   Genes: CK496_RS00735

38. L histidine reversible transport via proton symport
   H+ [extracellular space] + L-Histidine [extracellular space] <-> H+ [cytosol] + L-Histidine [cytosol]
   Genes: CK496_RS05200 or WP_067485223.1

39. Ydroxyphenylacetate transport in via proton symporter
   H+ [extracellular space] + 4-Hydroxyphenylacetate [extracellular space] <-> H+ [cytosol] + 4-Hydroxyphenylacetate [cytosol]

40. Hydroquinone transport inout via proton symport
   H+ [extracellular space] + Hydroquinone [extracellular space] <-> H+ [cytosol] + Hydroquinone [cytosol]

41. L isoleucine reversible transport via proton symport
   H+ [extracellular space] + L-Isoleucine [extracellular space] <-> H+ [cytosol] + L-Isoleucine [cytosol]
   Genes: WP_067483422.1

42. Lactose transport via PEP:Pyr PTS
   Phosphoenolpyruvate [cytosol] + Lactose [extracellular space] -> Pyruvate [cytosol] + Lactose-6-phosphate [cytosol]

43. Lactose transport via ABC system (import)
   ATP [cytosol] + H2O [cytosol] + Lactose [extracellular space] -> ADP [cytosol] + H+ [cytosol] + Lactose [cytosol] + Phosphate [cytosol]
   Genes: CK496_RS06360 and WP_067482437.1 and WP_082904070.1

44. L leucine reversible transport via proton symport
   H+ [extracellular space] + L-Leucine [extracellular space] <-> H+ [cytosol] + L-Leucine [cytosol]
   Genes: WP_067483422.1

45. Laminoribiose transport via ABC-transporter
   ATP [cytosol] + H2O [cytosol] + Laminaribiose [extracellular space] -> ADP [cytosol] + H+ [cytosol] + Phosphate [cytosol] + Laminaribiose [cytosol]

46. Namalate symporter
   L-Malate [extracellular space] + Sodium [extracellular space] -> L-Malate [cytosol] + Sodium [cytosol]
   Genes: WP_067484240.1

47. Maltose transport via ABC system, EC 3.6.3.19
   ATP [cytosol] + H2O [cytosol] + Maltose [extracellular space] -> ADP [cytosol] + H+ [cytosol] + Maltose [cytosol] + Phosphate [cytosol]
   Genes: WP_067482154.1 and CK496_RS06775 and WP_067482157.1

48. MALTHPabc
   ATP [cytosol] + H2O [cytosol] + Maltoheptaose [extracellular space] -> ADP [cytosol] + H+ [cytosol] + Maltoheptaose [cytosol] + Phosphate [cytosol]

49. Maltose transport via PEP:Pyr PTS
   Phosphoenolpyruvate [cytosol] + Maltose [extracellular space] -> Maltose 6'-phosphate [cytosol] + Pyruvate [cytosol]
   Genes: CK496_RS08225 and ptsP and CK496_RS01245

50. D-mannose transport via PEP:Pyr PTS
   Phosphoenolpyruvate [cytosol] + D-Mannose [extracellular space] -> D-Mannose 6-phosphate [cytosol] + Pyruvate [cytosol]
   Genes: WP_067481229.1 or (CK496_RS08225 and ptsP and WP_067481229.1)

51. Mannotetraose transport via ABC transporter
   ATP [cytosol] + H2O [cytosol] + Mannotetraose [extracellular space] -> ADP [cytosol] + H+ [cytosol] + Phosphate [cytosol] + Mannotetraose [cytosol]

52. L-methionine transport via ABC system
   ATP [cytosol] + H2O [cytosol] + L-Methionine [extracellular space] -> ADP [cytosol] + H+ [cytosol] + L-Methionine [cytosol] + Phosphate [cytosol]
   Genes: (CK496_RS10385 and CK496_RS10390 and WP_067482772.1) or (WP_067485232.1 and CK496_RS02215 and WP_067485239.1)

53. L methionine S oxide transport via ABC system
   ATP [cytosol] + H2O [cytosol] + L Methionine S oxide [extracellular space] -> ADP [cytosol] + H+ [cytosol] + Phosphate [cytosol] + L Methionine S oxide [cytosol]
   Genes: CK496_RS10385 and CK496_RS10390 and WP_067482772.1

54. L methionine R oxide transport via ABC system
   ATP [cytosol] + H2O [cytosol] + L methionine R oxide [extracellular space] -> ADP [cytosol] + H+ [cytosol] + Phosphate [cytosol] + L methionine R oxide [cytosol]
   Genes: CK496_RS10385 and CK496_RS10390 and WP_067482772.1

55. Magnesium transport via ABC system, EC 3.6.3.2
   ATP [cytosol] + H2O [cytosol] + Magnesium [extracellular space] -> ADP [cytosol] + H+ [cytosol] + Magnesium [cytosol] + Phosphate [cytosol]
   Genes: WP_067483303.1

56. Magnesium transport in/out via permease (no H+)
   Magnesium [extracellular space] -> Magnesium [cytosol]
   Genes: mgtE

57. Manganese transport via ABC system, EC 3.6.3.35
   ATP [cytosol] + H2O [cytosol] + Mn2+ [extracellular space] -> ADP [cytosol] + H+ [cytosol] + Mn2+ [cytosol] + Phosphate [cytosol]
   Genes: WP_067481882.1

58. Mannitol transport via PEP:Pyr PTS
   Phosphoenolpyruvate [cytosol] + D-Mannitol [extracellular space] -> D-Mannitol 1-phosphate [cytosol] + Pyruvate [cytosol]
   Genes: CK496_RS08225 and ptsP and WP_067483959.1

59. Manganese transport in via proton symport
   H+ [extracellular space] + Mn2+ [extracellular space] -> H+ [cytosol] + Mn2+ [cytosol]
   Genes: WP_067484144.1

60. O-antigen unit (O5) translocase
   H+ [periplasm] + Undecaprenyl diphosphate galactose-rhamnose-mannose-abequose-acetyl [cytosol] -> H+ [cytosol] + Undecaprenyl diphosphate galactose-rhamnose-mannose-abequose-acetyl [periplasm]

61. O-antigen unit (O5) translocase
   Undecaprenyl diphosphate galactose-rhamnose-mannose-abequose-acetyl [periplasm] -> Undecaprenyl diphosphate galactose-rhamnose-mannose-abequose-acetyl [extracellular space]

62. Octadecanoate transport via proton symport
   H+ [periplasm] + Octadecanoate (n-C18:0) [periplasm] -> H+ [cytosol] + Octadecanoate (n-C18:0) [cytosol]

63. Octadecenoate transport via proton symport
   H+ [periplasm] + Octadecenoate (n-C18:1) [periplasm] -> H+ [cytosol] + Octadecenoate (n-C18:1) [cytosol]

64. Pdima translocase
   Phthiocerol dimycocerosate A (Mtb) [cytosol] -> Phthiocerol dimycocerosate A (Mtb) [extracellular space]

65. L phenylalanine reversible transport via proton symport
   H+ [extracellular space] + L-Phenylalanine [extracellular space] <-> H+ [cytosol] + L-Phenylalanine [cytosol]
   Genes: WP_067485223.1

66. Phosphate transport via ABC system, EC 3.6.3.27
   ATP [cytosol] + H2O [cytosol] + Phosphate [extracellular space] -> ADP [cytosol] + H+ [cytosol] + 2 Phosphate [cytosol]
   Genes: pstB or (pstC and pstA and pstB and WP_067483974.1)

67. L-proline transport via ABC system
   ATP [cytosol] + H2O [cytosol] + L-Proline [extracellular space] -> ADP [cytosol] + H+ [cytosol] + Phosphate [cytosol] + L-Proline [cytosol]
   Genes: (WP_067485064.1 and WP_067485068.1) or (CK496_RS00960 and CK496_RS00955 and WP_067483342.1 and CK496_RS00945)

68. Raffinose transport in via proton symport
   H+ [extracellular space] + Raffinose [extracellular space] -> H+ [cytosol] + Raffinose [cytosol]

69. D-ribose transport via ABC system, EC 3.6.3.17
   ATP [cytosol] + H2O [cytosol] + D-Ribose [extracellular space] -> ADP [cytosol] + H+ [cytosol] + Phosphate [cytosol] + D-Ribose [cytosol]
   Genes: rbsD and CK496_RS02035

70. Riboflavin transport in via proton symport
   H+ [extracellular space] + Riboflavin [extracellular space] -> H+ [cytosol] + Riboflavin [cytosol]
   Genes: CK496_RS04285

71. Salicin transport via PEP:Pyr PTS
   Phosphoenolpyruvate [cytosol] + Salicin [extracellular space] -> Pyruvate [cytosol] + Salicin 6-phosphate [cytosol]
   Genes: WP_067483999.1 or (CK496_RS08225 and ptsP and WP_067482688.1)

72. L serine reversible transport via proton symport
   H+ [extracellular space] + L-Serine [extracellular space] <-> H+ [cytosol] + L-Serine [cytosol]
   Genes: WP_067483421.1 or CK496_RS01955

73. Sulfate transport in via proton symport
   H+ [extracellular space] + Sulfate [extracellular space] -> H+ [cytosol] + Sulfate [cytosol]
   Genes: CK496_RS08870

74. Spermidine transport via ABC system, EC 3.6.3.31
   ATP [cytosol] + H2O [cytosol] + Spermidine [extracellular space] -> ADP [cytosol] + H+ [cytosol] + Phosphate [cytosol] + Spermidine [cytosol]
   Genes: CK496_RS02550 and CK496_RS02555 and WP_067481553.1 and WP_067481555.1

75. Sulfur diffusion
   Sulfur [extracellular space] <-> Sulfur [cytosol]
   Genes: none (spontaneous)

76. Sucrose transport via PEP:Pyr PTS
   Phosphoenolpyruvate [cytosol] + Sucrose [extracellular space] -> Pyruvate [cytosol] + Sucrose 6-phosphate [cytosol]
   Genes: CK496_RS08225 and ptsP and WP_067485201.1

77. Thiamine transport via ABC system
   ATP [cytosol] + H2O [cytosol] + Thiamin [extracellular space] -> ADP [cytosol] + H+ [cytosol] + Phosphate [cytosol] + Thiamin [cytosol]

78. Thymidine transport in via proton symport
   H+ [extracellular space] + Thymidine [extracellular space] -> H+ [cytosol] + Thymidine [cytosol]
   Genes: WP_067482105.1

79. Trehalose transport via PEP:Pyr PTS, EC 2.7.1.69
   Phosphoenolpyruvate [cytosol] + Trehalose [extracellular space] -> Pyruvate [cytosol] + Alpha,alpha'-Trehalose 6-phosphate [cytosol]

80. L tryptophan reversible transport via proton symport
   H+ [extracellular space] + L-Tryptophan [extracellular space] <-> H+ [cytosol] + L-Tryptophan [cytosol]
   Genes: WP_067485223.1

81. Tetradecanoate transport via proton symport
   H+ [periplasm] + Tetradecanoate (n-C14:0) [periplasm] -> H+ [cytosol] + Tetradecanoate (n-C14:0) [cytosol]

82. L tyrosine reversible transport via proton symport
   H+ [extracellular space] + L-Tyrosine [extracellular space] <-> H+ [cytosol] + L-Tyrosine [cytosol]
   Genes: WP_067485223.1

83. Uracil transport in via proton symport
   H+ [extracellular space] + Uracil [extracellular space] -> H+ [cytosol] + Uracil [cytosol]
   Genes: CK496_RS07050

84. Urate permease
   H+ [extracellular space] + Urate [extracellular space] <-> H+ [cytosol] + Urate [cytosol]
   Genes: WP_067481161.1

85. L valine reversible transport via proton symport
   H+ [extracellular space] + L-Valine [extracellular space] <-> H+ [cytosol] + L-Valine [cytosol]
   Genes: WP_067483422.1

86. Xanthine transport in via proton symport
   H+ [extracellular space] + Xanthine [extracellular space] -> H+ [cytosol] + Xanthine [cytosol]
   Genes: WP_067481161.1

87. Xylotriose ABC transport
   ATP [cytosol] + H2O [cytosol] + Xylotriose [extracellular space] -> ADP [cytosol] + H+ [cytosol] + Phosphate [cytosol] + Xylotriose [cytosol]

88. Xylobiose ABC transport
   ATP [cytosol] + H2O [cytosol] + Xylobiose [extracellular space] -> ADP [cytosol] + H+ [cytosol] + Phosphate [cytosol] + Xylobiose [cytosol]

89. Zinc transport via ABC system, EC 3.6.3.5
   ATP [cytosol] + H2O [cytosol] + Zinc [extracellular space] -> ADP [cytosol] + H+ [cytosol] + Phosphate [cytosol] + Zinc [cytosol]
   Genes: WP_067481882.1 or (WP_067481882.1 and CK496_RS11790 and CK496_RS11785)